Cellular respiration > oxidative phosphorylation > NADH dehydrogenase complex > non-core modules > component NduFS6
Dioscorea dumetorum, MapMan bin assignment (PLAZA 5.0)

Identifier: 2.4.1.4.5
Parent bin: Cellular respiration > oxidative phosphorylation > NADH dehydrogenase complex > non-core modules

Genes assigned to this bin (2):
- DDU002G0401
- DDU734G0002
